# Glycosaminoglycan degradation - Ursus arctos (brown bear)
KEGG pathway uah00531
Organism: Ursus arctos (brown bear) (Eukaryotes > Animals > Mammals > Carnivora)
Derived from the reference map by orthology, which does not show that the pathway is active here.
Class: Metabolism > Glycan biosynthesis and metabolism

Heparan sulfate degradation (module M00078, complete in this genome)
1. Heparan sulfate <=> (GlcA)2 (GlcN)1 (GlcNAc)1 (LIdoA)1 (S)4. Heparan sulfate + H2O <=> Heparan sulfate + G13034 (R07811, EC 3.2.1.166, 3.2.1.-). Catalysed by heparanase: HPSE (113263199); heparanase 2: HPSE2 (113251812).
2. (GlcA)2 (GlcN)1 (GlcNAc)1 (LIdoA)1 (S)4 => (GlcA)2 (GlcN)1 (GlcNAc)1 (LIdoA)1 (S)3. G13034 + H2O <=> G13035 + Sulfate (R07812, EC 3.1.6.13). Catalysed by iduronate 2-sulfatase: IDS (113241894).
3. (GlcA)2 (GlcN)1 (GlcNAc)1 (LIdoA)1 (S)3 => (GlcA)2 (GlcN)1 (GlcNAc)1 (S)3. G13035 + H2O <=> G13036 + L-Iduronic acid (R07813, EC 3.2.1.76). Catalysed by L-iduronidase: IDUA (113245712).
4. (GlcA)2 (GlcN)1 (GlcNAc)1 (S)3 => (GlcA)2 (GlcN)1 (GlcNAc)1 (S)2. G13036 + H2O <=> G13037 + Sulfate (R07814, EC 3.10.1.1). Catalysed by N-sulfoglucosamine sulfohydrolase: SGSH (113244537).
5. (GlcA)2 (GlcN)1 (GlcNAc)1 (S)2 => (GlcA)2 (GlcNAc)2 (S)2. Acetyl-CoA + G13037 <=> CoA + G13038 (R07815, EC 2.3.1.78). Catalysed by heparan-alpha-glucosaminide N-acetyltransferase: HGSNAT (113245550).
6. (GlcA)2 (GlcNAc)2 (S)2 => (GlcA)2 (GlcNAc)1 (S)2. G13038 + H2O <=> G13039 + N-Acetyl-D-glucosamine (R07816, EC 3.2.1.50). Catalysed by alpha-N-acetylglucosaminidase: NAGLU (113265417).
7. (GlcA)2 (GlcNAc)1 (S)2 => (GlcA)2 (GlcNAc)1 (S)1. Reaction R07817. No gene is listed for this step.
8. (GlcA)2 (GlcNAc)1 (S)1 => (GlcA)1 (GlcNAc)1 (S)1. G13040 + H2O <=> G09660 + D-Glucuronate (R07818, EC 3.2.1.31). Catalysed by beta-glucuronidase: GUSB (113267745).
9. (GlcA)1 (GlcNAc)1 (S)1 => (GlcA)1 (GlcNAc)1. G09660 + H2O <=> G02632 + Sulfate (R07819, EC 3.1.6.14). Catalysed by N-acetylglucosamine-6-sulfatase: GNS (113256327).

Keratan sulfate degradation (module M00079, complete in this genome)
1. Keratan sulfate => (Gal)2 (GlcNAc)2 (S)3. Reaction R07805. No gene is listed for this step.
2. (Gal)2 (GlcNAc)2 (S)3 => (Gal)2 (GlcNAc)2 (S)2. G01945 + H2O <=> G01977 + Sulfate (R07806, EC 3.1.6.4). Catalysed by N-acetylgalactosamine-6-sulfatase: GALNS (113252143).
3. (Gal)2 (GlcNAc)2 (S)2 => (Gal)1 (GlcNAc)2 (S)2. G01977 + H2O <=> G13073 + D-Galactose (R07807, EC 3.2.1.23). Catalysed by beta-galactosidase: GLB1 (113253756).
4. (Gal)1 (GlcNAc)2 (S)2 => (Gal)1 (GlcNAc)2 (S)1. G13073 + H2O <=> G13074 + Sulfate (R07808, EC 3.1.6.14). Catalysed by N-acetylglucosamine-6-sulfatase: GNS.
5. (Gal)1 (GlcNAc)2 (S)1 => (Gal)1 (GlcNAc)1 (S)1. G13074 + H2O <=> G01391 + N-Acetyl-D-glucosamine (R07809, EC 3.2.1.52). Catalysed by hexosaminidase: HEXA (113240939), HEXB (113255209).
* Alternative to steps 4-5: (Gal)1 (GlcNAc)2 (S)2 => (Gal)1 (GlcNAc)1 (S)1. G13073 + H2O <=> G01391 + N-Acetyl-D-glucosamine 6-sulfate (R07810, EC 3.2.1.52). Catalysed by hexosaminidase: HEXA, HEXB.

Dermatan sulfate degradation (module M00076, complete in this genome)
1. Dermatan sulfate => (GalNAc)2 (GlcA)1 (LIdoA)1 (S)3. Reaction R07820. No gene is listed for this step.
2. (GalNAc)2 (GlcA)1 (LIdoA)1 (S)3 => (GalNAc)2 (GlcA)1 (LIdoA)1 (S)2. G13041 + H2O <=> G13042 + Sulfate (R07821, EC 3.1.6.13). Catalysed by iduronate 2-sulfatase: IDS.
3. (GalNAc)2 (GlcA)1 (LIdoA)1 (S)2 => (GalNAc)2 (GlcA)1 (S)2. G13042 + H2O <=> G12336 + L-Iduronic acid (R07822, EC 3.2.1.76). Catalysed by L-iduronidase: IDUA.
4. (GalNAc)2 (GlcA)1 (S)2 => (GalNAc)2 (GlcA)1 (S)1. G12336 + H2O <=> G13043 + Sulfate (R07823, EC 3.1.6.12). Catalysed by arylsulfatase B: ARSB (113255173).
5. (GalNAc)2 (GlcA)1 (S)1 => DWA-2. G13043 + H2O <=> DWA-2 + N-Acetylgalactosamine (R07824, EC 3.2.1.35). Catalysed by hyaluronoglucosaminidase: 113266534, SPAM1 (113266542), HYAL3 (113256904), HYAL2 (113256907), HYAL1 (113256908), 125282322.

Further reactions
* (GalNAc)2 (GlcA)1 (S)2 => DWA-2. G12336 + H2O <=> DWA-2 + N-Acetylgalactosamine 4-sulfate (R07825, EC 3.2.1.35). Catalysed by hyaluronoglucosaminidase: 113266534, SPAM1, HYAL3, HYAL2, HYAL1, 125282322.
* Hyaluronic acid => (GlcA)2 (GlcNAc)2. Hyaluronic acid + H2O <=> Hyaluronic acid + G00526 (R10905, EC 3.2.1.35). Catalysed by hyaluronoglucosaminidase: 113266534, SPAM1, HYAL3, HYAL2, HYAL1, 125282322.
* (GlcA)2 (GlcNAc)2 => (GlcA)1 (GlcNAc)2. G00526 + H2O <=> G00711 + D-Glucuronate (R10830, EC 3.2.1.31). Catalysed by beta-glucuronidase: GUSB.

Compounds on the reference map, across all species
Dermatan sulfate; Keratan sulfate; Chondroitin 4-sulfate; Heparan sulfate; (GlcA)2 (GlcNAc)2; (GlcA)1 (GlcNAc)2; DWA-2; (Gal)1 (GlcNAc)1 (S)1; (Gal)2 (GlcNAc)2 (S)3; (Gal)2 (GlcNAc)2 (S)2; (GlcA)1 (GlcNAc)1; (GlcA)1 (GlcNAc)1 (S)1; (GlcA)1 (GlcNAc)1; Hyaluronic acid; (GalNAc)2 (GlcA)1 (S)2; (GlcA)2 (GlcN)1 (GlcNAc)1 (LIdoA)1 (S)4; (GlcA)2 (GlcN)1 (GlcNAc)1 (LIdoA)1 (S)3; (GlcA)2 (GlcN)1 (GlcNAc)1 (S)3; (GlcA)2 (GlcN)1 (GlcNAc)1 (S)2; (GlcA)2 (GlcNAc)2 (S)2; (GlcA)2 (GlcNAc)1 (S)2; (GlcA)2 (GlcNAc)1 (S)1; (GalNAc)2 (GlcA)1 (LIdoA)1 (S)3; (GalNAc)2 (GlcA)1 (LIdoA)1 (S)2; (GalNAc)2 (GlcA)1 (S)1; (Gal)1 (GlcNAc)2 (S)2; (Gal)1 (GlcNAc)2 (S)1

Modules complete in this genome
* Dermatan sulfate degradation (M00076)
* Chondroitin sulfate degradation (M00077)
* Heparan sulfate degradation (M00078)
* Keratan sulfate degradation (M00079)

Related pathways
* Glycosaminoglycan biosynthesis - chondroitin sulfate / dermatan sulfate; Glycosaminoglycan biosynthesis - keratan sulfate; Glycosaminoglycan biosynthesis - heparan sulfate / heparin
